# Multi-process regulation > Programmed Cell Death (PCD) system > LSD-interacting PCD regulatory protein (GILP)

Organism: Oryza sativa ssp. indica
Source: MapMan bin assignment (PLAZA 5.0)

Genes assigned to this bin (1):
- OsR498G0203923000.01

Identifier: 27.2.2
Parent bin: Multi-process regulation > Programmed Cell Death (PCD) system
